Isopentenyl diphosphate biosynthesis via mevalonate pathway in Xenopus tropicalis

Class: Isoprenoid biosynthesis. Proteins placed by automatic annotation (unreviewed entries).

Sub-pathway: isopentenyl diphosphate from (R)-mevalonate
Step 1 of 3: mevalonate kinase (EC 2.7.1.36). Genes: mvk (F6TD59)
  (R)-mevalonate + ATP = (R)-5-phosphomevalonate + ADP + H(+) [RHEA:17065]
Step 2 of 3: phosphomevalonate kinase (EC 2.7.4.2). Genes: pmvk (A0A8J1IQ92)
  (R)-5-phosphomevalonate + ATP = (R)-5-diphosphomevalonate + ADP [RHEA:16341]
